Bacterial cellulose biosynthesis in Siccibacter turicensis

Class: Glycan metabolism. Proteins placed by automatic annotation (unreviewed entries).

Member: cellulose synthase (UDP-forming) (EC 2.4.1.12). Genes: bcsA (C7G83_13090, A0A2P8VI05)
  [(1->4)-beta-D-glucosyl](n) + UDP-alpha-D-glucose = [(1->4)-beta-D-glucosyl](n+1) + UDP + H(+) [RHEA:19929]
Member: diguanylate cyclase (EC 2.7.7.65). Genes: C7G83_07470 (A0A2P8VKF6)
  2 GTP = 3',3'-c-di-GMP + 2 diphosphate [RHEA:24898]
Other members. Genes: C7G83_13085 (A0A2P8VI29), C7G83_13075 (A0A2P8VJB5)
